MapMan bin: Nucleotide metabolism > deoxynucleotides > salvage pathway > thymidine kinase (TK1)
Species: Aquilegia oxysepala
Database: MapMan bin assignment (PLAZA 5.0)
Identifier: 6.3.2.1
Parent bin: Nucleotide metabolism > deoxynucleotides > salvage pathway

Genes assigned to this bin (1):
- Aqoxy1G04013
